Glycerolipid metabolism - Thermosynechococcus sichuanensis
KEGG pathway tsq00561
Organism: Thermosynechococcus sichuanensis (Prokaryotes > Bacteria > Cyanobacteriota > Thermosynechococcus)
Genes are placed on KEGG's reference pathway by orthology. The organism may not use every step.
Only part of this genome's gene assignments is listed here.
Class: Metabolism > Lipid metabolism

Reactions
UDP-glucose => UDP-6-sulfoquinovose. UDP-glucose + Sulfite <=> UDP-6-sulfoquinovose + H2O (R05775, EC 3.13.1.1). Catalysed by UDP-sulfoquinovose synthase: D3A95_09035.
Acyl phosphate + sn-Glycerol 3-phosphate => 1-Acyl-sn-glycerol 3-phosphate. Acyl phosphate + sn-Glycerol 3-phosphate <=> 1-Acyl-sn-glycerol 3-phosphate + Orthophosphate (R12241, EC 2.3.1.275). Catalysed by acyl phosphate:glycerol-3-phosphate acyltransferase: plsY (D3A95_00740).
1,2-Diacyl-sn-glycerol => Phosphatidate. ATP + 1,2-Diacyl-sn-glycerol <=> ADP + Phosphatidate (R02240, EC 2.7.1.107). Catalysed by diacylglycerol kinase (ATP): D3A95_06275.
Acyl-[acyl-carrier protein] => Acyl phosphate. Acyl-[acyl-carrier protein] + Orthophosphate <=> Acyl phosphate + Acyl-carrier protein (R12240, EC 2.3.1.274). Catalysed by phosphate acyltransferase: plsX (D3A95_03900).
